ecModel_batch_improved (Yeast-Species-GEMs, ec_Lachancea_thermotolerans_GEM): Glycerophospholipid metabolism (part 4 of 8)
Organism: Lachancea thermotolerans
906 reactions and 34 genes.

370. TAG lipase (1-16:1, 2-18:1, 3-18:1), lipid particle (No3)
   0.00015579 prot_C5DDA2 [cytoplasm] + pmet_r_3287 [lipid particle] → H+ [lipid particle] + oleate [lipid particle] + diglyceride (1-16:1, 2-18:1) [lipid particle]
   Genes: C5DDA2_LACTC

371. TAG lipase (1-18:0, 2-18:1, 3-16:0), lipid particle (arm)
   triglyceride (1-18:0, 2-18:1, 3-16:0) + H2O → pmet_r_3288  (lipid particle)
   Genes: C5DIF8_LACTC or C5DJP9_LACTC or C5DDA2_LACTC

372. TAG lipase (1-18:0, 2-18:1, 3-16:0), lipid particle (No1)
   0.00015579 prot_C5DIF8 [cytoplasm] + pmet_r_3288 [lipid particle] → H+ [lipid particle] + palmitate [lipid particle] + diglyceride (1-18:0, 2-18:1) [lipid particle]
   Genes: C5DIF8_LACTC

373. TAG lipase (1-18:0, 2-18:1, 3-16:0), lipid particle (No2)
   0.00015579 prot_C5DJP9 [cytoplasm] + pmet_r_3288 [lipid particle] → H+ [lipid particle] + palmitate [lipid particle] + diglyceride (1-18:0, 2-18:1) [lipid particle]
   Genes: C5DJP9_LACTC

374. TAG lipase (1-18:0, 2-18:1, 3-16:0), lipid particle (No3)
   0.00015579 prot_C5DDA2 [cytoplasm] + pmet_r_3288 [lipid particle] → H+ [lipid particle] + palmitate [lipid particle] + diglyceride (1-18:0, 2-18:1) [lipid particle]
   Genes: C5DDA2_LACTC

375. TAG lipase (1-18:0, 2-18:1, 3-16:1), lipid particle (arm)
   triglyceride (1-18:0, 2-18:1, 3-16:1) + H2O → pmet_r_3289  (lipid particle)
   Genes: C5DIF8_LACTC or C5DJP9_LACTC or C5DDA2_LACTC

376. TAG lipase (1-18:0, 2-18:1, 3-16:1), lipid particle (No1)
   0.00015579 prot_C5DIF8 [cytoplasm] + pmet_r_3289 [lipid particle] → H+ [lipid particle] + palmitoleate [lipid particle] + diglyceride (1-18:0, 2-18:1) [lipid particle]
   Genes: C5DIF8_LACTC

377. TAG lipase (1-18:0, 2-18:1, 3-16:1), lipid particle (No2)
   0.00015579 prot_C5DJP9 [cytoplasm] + pmet_r_3289 [lipid particle] → H+ [lipid particle] + palmitoleate [lipid particle] + diglyceride (1-18:0, 2-18:1) [lipid particle]
   Genes: C5DJP9_LACTC

378. TAG lipase (1-18:0, 2-18:1, 3-16:1), lipid particle (No3)
   0.00015579 prot_C5DDA2 [cytoplasm] + pmet_r_3289 [lipid particle] → H+ [lipid particle] + palmitoleate [lipid particle] + diglyceride (1-18:0, 2-18:1) [lipid particle]
   Genes: C5DDA2_LACTC

379. TAG lipase (1-18:0, 2-18:1, 3-18:0), lipid particle (arm)
   triglyceride (1-18:0, 2-18:1, 3-18:0) + H2O → pmet_r_3290  (lipid particle)
   Genes: C5DIF8_LACTC or C5DJP9_LACTC or C5DDA2_LACTC

380. TAG lipase (1-18:0, 2-18:1, 3-18:0), lipid particle (No1)
   0.00015579 prot_C5DIF8 [cytoplasm] + pmet_r_3290 [lipid particle] → H+ [lipid particle] + stearate [lipid particle] + diglyceride (1-18:0, 2-18:1) [lipid particle]
   Genes: C5DIF8_LACTC

381. TAG lipase (1-18:0, 2-18:1, 3-18:0), lipid particle (No2)
   0.00015579 prot_C5DJP9 [cytoplasm] + pmet_r_3290 [lipid particle] → H+ [lipid particle] + stearate [lipid particle] + diglyceride (1-18:0, 2-18:1) [lipid particle]
   Genes: C5DJP9_LACTC

382. TAG lipase (1-18:0, 2-18:1, 3-18:0), lipid particle (No3)
   0.00015579 prot_C5DDA2 [cytoplasm] + pmet_r_3290 [lipid particle] → H+ [lipid particle] + stearate [lipid particle] + diglyceride (1-18:0, 2-18:1) [lipid particle]
   Genes: C5DDA2_LACTC

383. TAG lipase (1-18:0, 2-18:1, 3-18:1), lipid particle (arm)
   triglyceride (1-18:0, 2-18:1, 3-18:1) + H2O → pmet_r_3291  (lipid particle)
   Genes: C5DIF8_LACTC or C5DJP9_LACTC or C5DDA2_LACTC

384. TAG lipase (1-18:0, 2-18:1, 3-18:1), lipid particle (No1)
   0.00015579 prot_C5DIF8 [cytoplasm] + pmet_r_3291 [lipid particle] → H+ [lipid particle] + oleate [lipid particle] + diglyceride (1-18:0, 2-18:1) [lipid particle]
   Genes: C5DIF8_LACTC

385. TAG lipase (1-18:0, 2-18:1, 3-18:1), lipid particle (No2)
   0.00015579 prot_C5DJP9 [cytoplasm] + pmet_r_3291 [lipid particle] → H+ [lipid particle] + oleate [lipid particle] + diglyceride (1-18:0, 2-18:1) [lipid particle]
   Genes: C5DJP9_LACTC

386. TAG lipase (1-18:0, 2-18:1, 3-18:1), lipid particle (No3)
   0.00015579 prot_C5DDA2 [cytoplasm] + pmet_r_3291 [lipid particle] → H+ [lipid particle] + oleate [lipid particle] + diglyceride (1-18:0, 2-18:1) [lipid particle]
   Genes: C5DDA2_LACTC

387. TAG lipase (1-18:1, 2-18:1, 3-16:0), lipid particle (arm)
   triglyceride (1-18:1, 2-18:1, 3-16:0) + H2O → pmet_r_3292  (lipid particle)
   Genes: C5DIF8_LACTC or C5DJP9_LACTC or C5DDA2_LACTC

388. TAG lipase (1-18:1, 2-18:1, 3-16:0), lipid particle (No1)
   0.00015579 prot_C5DIF8 [cytoplasm] + pmet_r_3292 [lipid particle] → H+ [lipid particle] + palmitate [lipid particle] + diglyceride (1-18:1, 2-18:1) [lipid particle]
   Genes: C5DIF8_LACTC

389. TAG lipase (1-18:1, 2-18:1, 3-16:0), lipid particle (No2)
   0.00015579 prot_C5DJP9 [cytoplasm] + pmet_r_3292 [lipid particle] → H+ [lipid particle] + palmitate [lipid particle] + diglyceride (1-18:1, 2-18:1) [lipid particle]
   Genes: C5DJP9_LACTC

390. TAG lipase (1-18:1, 2-18:1, 3-16:0), lipid particle (No3)
   0.00015579 prot_C5DDA2 [cytoplasm] + pmet_r_3292 [lipid particle] → H+ [lipid particle] + palmitate [lipid particle] + diglyceride (1-18:1, 2-18:1) [lipid particle]
   Genes: C5DDA2_LACTC

391. TAG lipase (1-18:1, 2-18:1, 3-16:1), lipid particle (arm)
   triglyceride (1-18:1, 2-18:1, 3-16:1) + H2O → pmet_r_3293  (lipid particle)
   Genes: C5DIF8_LACTC or C5DJP9_LACTC or C5DDA2_LACTC

392. TAG lipase (1-18:1, 2-18:1, 3-16:1), lipid particle (No1)
   0.00015579 prot_C5DIF8 [cytoplasm] + pmet_r_3293 [lipid particle] → H+ [lipid particle] + palmitoleate [lipid particle] + diglyceride (1-18:1, 2-18:1) [lipid particle]
   Genes: C5DIF8_LACTC

393. TAG lipase (1-18:1, 2-18:1, 3-16:1), lipid particle (No2)
   0.00015579 prot_C5DJP9 [cytoplasm] + pmet_r_3293 [lipid particle] → H+ [lipid particle] + palmitoleate [lipid particle] + diglyceride (1-18:1, 2-18:1) [lipid particle]
   Genes: C5DJP9_LACTC

394. TAG lipase (1-18:1, 2-18:1, 3-16:1), lipid particle (No3)
   0.00015579 prot_C5DDA2 [cytoplasm] + pmet_r_3293 [lipid particle] → H+ [lipid particle] + palmitoleate [lipid particle] + diglyceride (1-18:1, 2-18:1) [lipid particle]
   Genes: C5DDA2_LACTC

395. TAG lipase (1-18:1, 2-18:1, 3-18:0), lipid particle (arm)
   triglyceride (1-18:1, 2-18:1, 3-18:0) + H2O → pmet_r_3294  (lipid particle)
   Genes: C5DIF8_LACTC or C5DJP9_LACTC or C5DDA2_LACTC

396. TAG lipase (1-18:1, 2-18:1, 3-18:0), lipid particle (No1)
   0.00015579 prot_C5DIF8 [cytoplasm] + pmet_r_3294 [lipid particle] → H+ [lipid particle] + stearate [lipid particle] + diglyceride (1-18:1, 2-18:1) [lipid particle]
   Genes: C5DIF8_LACTC

397. TAG lipase (1-18:1, 2-18:1, 3-18:0), lipid particle (No2)
   0.00015579 prot_C5DJP9 [cytoplasm] + pmet_r_3294 [lipid particle] → H+ [lipid particle] + stearate [lipid particle] + diglyceride (1-18:1, 2-18:1) [lipid particle]
   Genes: C5DJP9_LACTC

398. TAG lipase (1-18:1, 2-18:1, 3-18:0), lipid particle (No3)
   0.00015579 prot_C5DDA2 [cytoplasm] + pmet_r_3294 [lipid particle] → H+ [lipid particle] + stearate [lipid particle] + diglyceride (1-18:1, 2-18:1) [lipid particle]
   Genes: C5DDA2_LACTC

399. TAG lipase (1-18:1, 2-18:1, 3-18:1), lipid particle (arm)
   triglyceride (1-18:1, 2-18:1, 3-18:1) + H2O → pmet_r_3295  (lipid particle)
   Genes: C5DIF8_LACTC or C5DJP9_LACTC or C5DDA2_LACTC

400. TAG lipase (1-18:1, 2-18:1, 3-18:1), lipid particle (No1)
   0.00015579 prot_C5DIF8 [cytoplasm] + pmet_r_3295 [lipid particle] → H+ [lipid particle] + oleate [lipid particle] + diglyceride (1-18:1, 2-18:1) [lipid particle]
   Genes: C5DIF8_LACTC

401. TAG lipase (1-18:1, 2-18:1, 3-18:1), lipid particle (No2)
   0.00015579 prot_C5DJP9 [cytoplasm] + pmet_r_3295 [lipid particle] → H+ [lipid particle] + oleate [lipid particle] + diglyceride (1-18:1, 2-18:1) [lipid particle]
   Genes: C5DJP9_LACTC

402. TAG lipase (1-18:1, 2-18:1, 3-18:1), lipid particle (No3)
   0.00015579 prot_C5DDA2 [cytoplasm] + pmet_r_3295 [lipid particle] → H+ [lipid particle] + oleate [lipid particle] + diglyceride (1-18:1, 2-18:1) [lipid particle]
   Genes: C5DDA2_LACTC

403. PC phospholipase A2 (1-16:0, 2-16:1), lipid particle (No1)
   H2O [lipid particle] + phosphatidylcholine (1-16:0, 2-16:1) [lipid particle] + 0.00015579 prot_C5DJP9 [cytoplasm] → H+ [lipid particle] + palmitoleate [lipid particle] + 1-acylglycerophosphocholine (16:0) [lipid particle]
   Genes: C5DJP9_LACTC

404. PC phospholipase A2 (1-16:1, 2-16:1), lipid particle (No1)
   H2O [lipid particle] + phosphatidylcholine (1-16:1, 2-16:1) [lipid particle] + 0.00015579 prot_C5DJP9 [cytoplasm] → H+ [lipid particle] + palmitoleate [lipid particle] + 1-acylglycerophosphocholine (16:1) [lipid particle]
   Genes: C5DJP9_LACTC

405. PC phospholipase A2 (1-18:0, 2-16:1), lipid particle (No1)
   H2O [lipid particle] + phosphatidylcholine (1-18:0, 2-16:1) [lipid particle] + 0.00015579 prot_C5DJP9 [cytoplasm] → H+ [lipid particle] + palmitoleate [lipid particle] + 1-acylglycerophosphocholine (18:0) [lipid particle]
   Genes: C5DJP9_LACTC

406. PC phospholipase A2 (1-18:1, 2-16:1), lipid particle (No1)
   H2O [lipid particle] + phosphatidylcholine (1-18:1, 2-16:1) [lipid particle] + 0.00015579 prot_C5DJP9 [cytoplasm] → H+ [lipid particle] + palmitoleate [lipid particle] + 1-acylglycerophosphocholine (18:1) [lipid particle]
   Genes: C5DJP9_LACTC

407. PC phospholipase A2 (1-16:0, 2-18:1), lipid particle (No1)
   H2O [lipid particle] + phosphatidylcholine (1-16:0, 2-18:1) [lipid particle] + 0.00015579 prot_C5DJP9 [cytoplasm] → H+ [lipid particle] + oleate [lipid particle] + 1-acylglycerophosphocholine (16:0) [lipid particle]
   Genes: C5DJP9_LACTC

408. PC phospholipase A2 (1-16:1, 2-18:1), lipid particle (No1)
   H2O [lipid particle] + phosphatidylcholine (1-16:1, 2-18:1) [lipid particle] + 0.00015579 prot_C5DJP9 [cytoplasm] → H+ [lipid particle] + oleate [lipid particle] + 1-acylglycerophosphocholine (16:1) [lipid particle]
   Genes: C5DJP9_LACTC

409. PC phospholipase A2 (1-18:0, 2-18:1), lipid particle (No1)
   H2O [lipid particle] + phosphatidylcholine (1-18:0, 2-18:1) [lipid particle] + 0.00015579 prot_C5DJP9 [cytoplasm] → H+ [lipid particle] + oleate [lipid particle] + 1-acylglycerophosphocholine (18:0) [lipid particle]
   Genes: C5DJP9_LACTC

410. PC phospholipase A2 (1-18:1, 2-18:1), lipid particle (No1)
   H2O [lipid particle] + phosphatidylcholine (1-18:1, 2-18:1) [lipid particle] + 0.00015579 prot_C5DJP9 [cytoplasm] → H+ [lipid particle] + oleate [lipid particle] + 1-acylglycerophosphocholine (18:1) [lipid particle]
   Genes: C5DJP9_LACTC

411. PE phospholipase A2 (1-16:0, 2-16:1), lipid particle (No1)
   H2O [lipid particle] + phosphatidylethanolamine (1-16:0, 2-16:1) [lipid particle] + 0.00015579 prot_C5DJP9 [cytoplasm] → H+ [lipid particle] + palmitoleate [lipid particle] + 1-acylglycerophosphoethanolamine (16:0) [lipid particle]
   Genes: C5DJP9_LACTC

412. PE phospholipase A2 (1-16:1, 2-16:1), lipid particle (No1)
   H2O [lipid particle] + phosphatidylethanolamine (1-16:1, 2-16:1) [lipid particle] + 0.00015579 prot_C5DJP9 [cytoplasm] → H+ [lipid particle] + palmitoleate [lipid particle] + 1-acylglycerophosphoethanolamine (16:1) [lipid particle]
   Genes: C5DJP9_LACTC

413. PE phospholipase A2 (1-18:0, 2-16:1), lipid particle (No1)
   H2O [lipid particle] + phosphatidylethanolamine (1-18:0, 2-16:1) [lipid particle] + 0.00015579 prot_C5DJP9 [cytoplasm] → H+ [lipid particle] + palmitoleate [lipid particle] + 1-acylglycerophosphoethanolamine (18:0) [lipid particle]
   Genes: C5DJP9_LACTC

414. PE phospholipase A2 (1-18:1, 2-16:1), lipid particle (No1)
   H2O [lipid particle] + phosphatidylethanolamine (1-18:1, 2-16:1) [lipid particle] + 0.00015579 prot_C5DJP9 [cytoplasm] → H+ [lipid particle] + palmitoleate [lipid particle] + 1-acylglycerophosphoethanolamine (18:1) [lipid particle]
   Genes: C5DJP9_LACTC

415. PE phospholipase A2 (1-16:0, 2-18:1), lipid particle (No1)
   H2O [lipid particle] + phosphatidylethanolamine (1-16:0, 2-18:1) [lipid particle] + 0.00015579 prot_C5DJP9 [cytoplasm] → H+ [lipid particle] + oleate [lipid particle] + 1-acylglycerophosphoethanolamine (16:0) [lipid particle]
   Genes: C5DJP9_LACTC

416. PE phospholipase A2 (1-16:1, 2-18:1), lipid particle (No1)
   H2O [lipid particle] + phosphatidylethanolamine (1-16:1, 2-18:1) [lipid particle] + 0.00015579 prot_C5DJP9 [cytoplasm] → H+ [lipid particle] + oleate [lipid particle] + 1-acylglycerophosphoethanolamine (16:1) [lipid particle]
   Genes: C5DJP9_LACTC

417. PE phospholipase A2 (1-18:0, 2-18:1), lipid particle (No1)
   H2O [lipid particle] + phosphatidylethanolamine (1-18:0, 2-18:1) [lipid particle] + 0.00015579 prot_C5DJP9 [cytoplasm] → H+ [lipid particle] + oleate [lipid particle] + 1-acylglycerophosphoethanolamine (18:0) [lipid particle]
   Genes: C5DJP9_LACTC

418. PE phospholipase A2 (1-18:1, 2-18:1), lipid particle (No1)
   H2O [lipid particle] + phosphatidylethanolamine (1-18:1, 2-18:1) [lipid particle] + 0.00015579 prot_C5DJP9 [cytoplasm] → H+ [lipid particle] + oleate [lipid particle] + 1-acylglycerophosphoethanolamine (18:1) [lipid particle]
   Genes: C5DJP9_LACTC

419. PGP phosphatase (1-16:0, 2-16:1), mitochondrial membrane, EC 3.1.3.27
   3-(3-sn-phosphatidyl)-sn-glycerol 1-phosphate (1-16:0, 2-16:1) + H2O → phosphatidylglycerol (1-16:0, 2-16:1) + phosphate  (mitochondrial membrane)
   Genes: C5DH98_LACTC

420. CL synthase (1-16:0, 2-16:1, 3-16:0, 4-16:1), mitochondrial membrane, EC 2.7.8.41
   CDP-diacylglycerol (1-16:0, 2-16:1) + phosphatidylglycerol (1-16:0, 2-16:1) → H+ + CMP + cardiolipin (1-16:0, 2-16:1, 3-16:0, 4-16:1)  (mitochondrial membrane)
   Genes: C5E243_LACTC

421. CL (1-16:0, 2-16:1, 3-16:0, 4-16:1) phospholipase (1-position), mitochondrial membrane, EC 3.5.1.-
   H2O + cardiolipin (1-16:0, 2-16:1, 3-16:0, 4-16:1) → H+ + monolysocardiolipin (2-16:1, 3-16:0, 4-16:1) + palmitate  (mitochondrial membrane)
   Genes: C5DIN7_LACTC

422. MLCL (2-16:1, 3-16:0, 4-16:1):PC (1-16:0, 2-16:1) acyltransferase, mitochondrial membrane, EC 2.3.1.23
   monolysocardiolipin (2-16:1, 3-16:0, 4-16:1) + phosphatidylcholine (1-16:0, 2-16:1) → cardiolipin (1-16:1, 2-16:1, 3-16:0, 4-16:1) + 1-acylglycerophosphocholine (16:0)  (mitochondrial membrane)
   Genes: C5DJ90_LACTC

423. CL (1-16:1, 2-16:1, 3-16:0, 4-16:1) phospholipase (3-position), mitochondrial membrane, EC 3.5.1.-
   H2O + cardiolipin (1-16:1, 2-16:1, 3-16:0, 4-16:1) → H+ + palmitate + monolysocardiolipin (1-16:1, 2-16:1, 4-16:1)  (mitochondrial membrane)
   Genes: C5DIN7_LACTC

424. MLCL (1-16:1, 2-16:1, 4-16:1):PC (1-16:0, 2-16:1) acyltransferase, mitochondrial membrane, EC 2.3.1.23
   monolysocardiolipin (1-16:1, 2-16:1, 4-16:1) + phosphatidylcholine (1-16:0, 2-16:1) → cardiolipin (1-16:1, 2-16:1, 3-16:1, 4-16:1) + 1-acylglycerophosphocholine (16:0)  (mitochondrial membrane)
   Genes: C5DJ90_LACTC

425. MLCL (2-16:1, 3-16:1, 4-16:1):PC (1-16:0, 2-16:1) acyltransferase, mitochondrial membrane (reversible), EC 2.3.1.23
   cardiolipin (1-16:1, 2-16:1, 3-16:1, 4-16:1) + 1-acylglycerophosphocholine (16:0) → monolysocardiolipin (2-16:1, 3-16:1, 4-16:1) + phosphatidylcholine (1-16:0, 2-16:1)  (mitochondrial membrane)
   Genes: C5DJ90_LACTC

426. MLCL (2-16:1, 3-16:1, 4-16:1):PC (1-16:0, 2-16:1) acyltransferase, mitochondrial membrane, EC 2.3.1.23
   monolysocardiolipin (2-16:1, 3-16:1, 4-16:1) + phosphatidylcholine (1-16:0, 2-16:1) → cardiolipin (1-16:1, 2-16:1, 3-16:1, 4-16:1) + 1-acylglycerophosphocholine (16:0)  (mitochondrial membrane)
   Genes: C5DJ90_LACTC

427. MLCL (2-16:1, 3-16:1, 4-16:1):PC (1-16:1, 2-16:1) acyltransferase, mitochondrial membrane (reversible), EC 2.3.1.23
   cardiolipin (1-16:1, 2-16:1, 3-16:1, 4-16:1) + 1-acylglycerophosphocholine (16:1) → monolysocardiolipin (2-16:1, 3-16:1, 4-16:1) + phosphatidylcholine (1-16:1, 2-16:1)  (mitochondrial membrane)
   Genes: C5DJ90_LACTC

428. MLCL (2-16:1, 3-16:1, 4-16:1):PC (1-16:1, 2-16:1) acyltransferase, mitochondrial membrane, EC 2.3.1.23
   monolysocardiolipin (2-16:1, 3-16:1, 4-16:1) + phosphatidylcholine (1-16:1, 2-16:1) → cardiolipin (1-16:1, 2-16:1, 3-16:1, 4-16:1) + 1-acylglycerophosphocholine (16:1)  (mitochondrial membrane)
   Genes: C5DJ90_LACTC

429. MLCL (2-16:1, 3-16:1, 4-16:1):PC (1-18:0, 2-16:1) acyltransferase, mitochondrial membrane (reversible), EC 2.3.1.23
   cardiolipin (1-16:1, 2-16:1, 3-16:1, 4-16:1) + 1-acylglycerophosphocholine (18:0) → monolysocardiolipin (2-16:1, 3-16:1, 4-16:1) + phosphatidylcholine (1-18:0, 2-16:1)  (mitochondrial membrane)
   Genes: C5DJ90_LACTC

430. MLCL (2-16:1, 3-16:1, 4-16:1):PC (1-18:0, 2-16:1) acyltransferase, mitochondrial membrane, EC 2.3.1.23
   monolysocardiolipin (2-16:1, 3-16:1, 4-16:1) + phosphatidylcholine (1-18:0, 2-16:1) → cardiolipin (1-16:1, 2-16:1, 3-16:1, 4-16:1) + 1-acylglycerophosphocholine (18:0)  (mitochondrial membrane)
   Genes: C5DJ90_LACTC

431. MLCL (2-16:1, 3-16:1, 4-16:1):PC (1-18:1, 2-16:1) acyltransferase, mitochondrial membrane (reversible), EC 2.3.1.23
   cardiolipin (1-16:1, 2-16:1, 3-16:1, 4-16:1) + 1-acylglycerophosphocholine (18:1) → monolysocardiolipin (2-16:1, 3-16:1, 4-16:1) + phosphatidylcholine (1-18:1, 2-16:1)  (mitochondrial membrane)
   Genes: C5DJ90_LACTC

432. MLCL (2-16:1, 3-16:1, 4-16:1):PC (1-18:1, 2-16:1) acyltransferase, mitochondrial membrane, EC 2.3.1.23
   monolysocardiolipin (2-16:1, 3-16:1, 4-16:1) + phosphatidylcholine (1-18:1, 2-16:1) → cardiolipin (1-16:1, 2-16:1, 3-16:1, 4-16:1) + 1-acylglycerophosphocholine (18:1)  (mitochondrial membrane)
   Genes: C5DJ90_LACTC

433. MLCL (1-16:1, 2-16:1, 4-16:1):PC (1-16:0, 2-16:1) acyltransferase, mitochondrial membrane (reversible), EC 2.3.1.23
   cardiolipin (1-16:1, 2-16:1, 3-16:1, 4-16:1) + 1-acylglycerophosphocholine (16:0) → monolysocardiolipin (1-16:1, 2-16:1, 4-16:1) + phosphatidylcholine (1-16:0, 2-16:1)  (mitochondrial membrane)
   Genes: C5DJ90_LACTC

434. MLCL (1-16:1, 2-16:1, 4-16:1):PC (1-16:1, 2-16:1) acyltransferase, mitochondrial membrane, EC 2.3.1.23
   monolysocardiolipin (1-16:1, 2-16:1, 4-16:1) + phosphatidylcholine (1-16:1, 2-16:1) → cardiolipin (1-16:1, 2-16:1, 3-16:1, 4-16:1) + 1-acylglycerophosphocholine (16:1)  (mitochondrial membrane)
   Genes: C5DJ90_LACTC

435. MLCL (1-16:1, 2-16:1, 4-16:1):PC (1-16:1, 2-16:1) acyltransferase, mitochondrial membrane (reversible), EC 2.3.1.23
   cardiolipin (1-16:1, 2-16:1, 3-16:1, 4-16:1) + 1-acylglycerophosphocholine (16:1) → monolysocardiolipin (1-16:1, 2-16:1, 4-16:1) + phosphatidylcholine (1-16:1, 2-16:1)  (mitochondrial membrane)
   Genes: C5DJ90_LACTC

436. MLCL (1-16:1, 2-16:1, 4-16:1):PC (1-18:0, 2-16:1) acyltransferase, mitochondrial membrane, EC 2.3.1.23
   monolysocardiolipin (1-16:1, 2-16:1, 4-16:1) + phosphatidylcholine (1-18:0, 2-16:1) → cardiolipin (1-16:1, 2-16:1, 3-16:1, 4-16:1) + 1-acylglycerophosphocholine (18:0)  (mitochondrial membrane)
   Genes: C5DJ90_LACTC

437. MLCL (1-16:1, 2-16:1, 4-16:1):PC (1-18:0, 2-16:1) acyltransferase, mitochondrial membrane (reversible), EC 2.3.1.23
   cardiolipin (1-16:1, 2-16:1, 3-16:1, 4-16:1) + 1-acylglycerophosphocholine (18:0) → monolysocardiolipin (1-16:1, 2-16:1, 4-16:1) + phosphatidylcholine (1-18:0, 2-16:1)  (mitochondrial membrane)
   Genes: C5DJ90_LACTC

438. MLCL (1-16:1, 2-16:1, 4-16:1):PC (1-18:1, 2-16:1) acyltransferase, mitochondrial membrane, EC 2.3.1.23
   monolysocardiolipin (1-16:1, 2-16:1, 4-16:1) + phosphatidylcholine (1-18:1, 2-16:1) → cardiolipin (1-16:1, 2-16:1, 3-16:1, 4-16:1) + 1-acylglycerophosphocholine (18:1)  (mitochondrial membrane)
   Genes: C5DJ90_LACTC

439. MLCL (1-16:1, 2-16:1, 4-16:1):PC (1-18:1, 2-16:1) acyltransferase, mitochondrial membrane (reversible), EC 2.3.1.23
   cardiolipin (1-16:1, 2-16:1, 3-16:1, 4-16:1) + 1-acylglycerophosphocholine (18:1) → monolysocardiolipin (1-16:1, 2-16:1, 4-16:1) + phosphatidylcholine (1-18:1, 2-16:1)  (mitochondrial membrane)
   Genes: C5DJ90_LACTC

440. MLCL (1-16:1, 2-16:1, 4-16:1):PC (1-16:0, 2-18:1) acyltransferase, mitochondrial membrane, EC 2.3.1.23
   monolysocardiolipin (1-16:1, 2-16:1, 4-16:1) + phosphatidylcholine (1-16:0, 2-18:1) → cardiolipin (1-16:1, 2-16:1, 3-18:1, 4-16:1) + 1-acylglycerophosphocholine (16:0)  (mitochondrial membrane)
   Genes: C5DJ90_LACTC

441. MLCL (2-16:1, 3-18:1, 4-16:1):PC (1-16:0, 2-16:1) acyltransferase, mitochondrial membrane (reversible), EC 2.3.1.23
   cardiolipin (1-16:1, 2-16:1, 3-18:1, 4-16:1) + 1-acylglycerophosphocholine (16:0) → monolysocardiolipin (2-16:1, 3-18:1, 4-16:1) + phosphatidylcholine (1-16:0, 2-16:1)  (mitochondrial membrane)
   Genes: C5DJ90_LACTC

442. MLCL (2-16:1, 3-18:1, 4-16:1):PC (1-16:0, 2-16:1) acyltransferase, mitochondrial membrane, EC 2.3.1.23
   monolysocardiolipin (2-16:1, 3-18:1, 4-16:1) + phosphatidylcholine (1-16:0, 2-16:1) → cardiolipin (1-16:1, 2-16:1, 3-18:1, 4-16:1) + 1-acylglycerophosphocholine (16:0)  (mitochondrial membrane)
   Genes: C5DJ90_LACTC

443. MLCL (2-16:1, 3-18:1, 4-16:1):PC (1-16:1, 2-16:1) acyltransferase, mitochondrial membrane (reversible), EC 2.3.1.23
   cardiolipin (1-16:1, 2-16:1, 3-18:1, 4-16:1) + 1-acylglycerophosphocholine (16:1) → monolysocardiolipin (2-16:1, 3-18:1, 4-16:1) + phosphatidylcholine (1-16:1, 2-16:1)  (mitochondrial membrane)
   Genes: C5DJ90_LACTC

444. MLCL (2-16:1, 3-18:1, 4-16:1):PC (1-16:1, 2-16:1) acyltransferase, mitochondrial membrane, EC 2.3.1.23
   monolysocardiolipin (2-16:1, 3-18:1, 4-16:1) + phosphatidylcholine (1-16:1, 2-16:1) → cardiolipin (1-16:1, 2-16:1, 3-18:1, 4-16:1) + 1-acylglycerophosphocholine (16:1)  (mitochondrial membrane)
   Genes: C5DJ90_LACTC

445. MLCL (2-16:1, 3-18:1, 4-16:1):PC (1-18:0, 2-16:1) acyltransferase, mitochondrial membrane (reversible), EC 2.3.1.23
   cardiolipin (1-16:1, 2-16:1, 3-18:1, 4-16:1) + 1-acylglycerophosphocholine (18:0) → monolysocardiolipin (2-16:1, 3-18:1, 4-16:1) + phosphatidylcholine (1-18:0, 2-16:1)  (mitochondrial membrane)
   Genes: C5DJ90_LACTC

446. MLCL (2-16:1, 3-18:1, 4-16:1):PC (1-18:0, 2-16:1) acyltransferase, mitochondrial membrane, EC 2.3.1.23
   monolysocardiolipin (2-16:1, 3-18:1, 4-16:1) + phosphatidylcholine (1-18:0, 2-16:1) → cardiolipin (1-16:1, 2-16:1, 3-18:1, 4-16:1) + 1-acylglycerophosphocholine (18:0)  (mitochondrial membrane)
   Genes: C5DJ90_LACTC

447. MLCL (2-16:1, 3-18:1, 4-16:1):PC (1-18:1, 2-16:1) acyltransferase, mitochondrial membrane (reversible), EC 2.3.1.23
   cardiolipin (1-16:1, 2-16:1, 3-18:1, 4-16:1) + 1-acylglycerophosphocholine (18:1) → monolysocardiolipin (2-16:1, 3-18:1, 4-16:1) + phosphatidylcholine (1-18:1, 2-16:1)  (mitochondrial membrane)
   Genes: C5DJ90_LACTC

448. MLCL (2-16:1, 3-18:1, 4-16:1):PC (1-18:1, 2-16:1) acyltransferase, mitochondrial membrane, EC 2.3.1.23
   monolysocardiolipin (2-16:1, 3-18:1, 4-16:1) + phosphatidylcholine (1-18:1, 2-16:1) → cardiolipin (1-16:1, 2-16:1, 3-18:1, 4-16:1) + 1-acylglycerophosphocholine (18:1)  (mitochondrial membrane)
   Genes: C5DJ90_LACTC

449. MLCL (1-16:1, 2-16:1, 4-16:1):PC (1-16:0, 2-18:1) acyltransferase, mitochondrial membrane (reversible), EC 2.3.1.23
   cardiolipin (1-16:1, 2-16:1, 3-18:1, 4-16:1) + 1-acylglycerophosphocholine (16:0) → monolysocardiolipin (1-16:1, 2-16:1, 4-16:1) + phosphatidylcholine (1-16:0, 2-18:1)  (mitochondrial membrane)
   Genes: C5DJ90_LACTC

450. MLCL (1-16:1, 2-16:1, 4-16:1):PC (1-16:1, 2-18:1) acyltransferase, mitochondrial membrane, EC 2.3.1.23
   monolysocardiolipin (1-16:1, 2-16:1, 4-16:1) + phosphatidylcholine (1-16:1, 2-18:1) → cardiolipin (1-16:1, 2-16:1, 3-18:1, 4-16:1) + 1-acylglycerophosphocholine (16:1)  (mitochondrial membrane)
   Genes: C5DJ90_LACTC

451. MLCL (1-16:1, 2-16:1, 4-16:1):PC (1-16:1, 2-18:1) acyltransferase, mitochondrial membrane (reversible), EC 2.3.1.23
   cardiolipin (1-16:1, 2-16:1, 3-18:1, 4-16:1) + 1-acylglycerophosphocholine (16:1) → monolysocardiolipin (1-16:1, 2-16:1, 4-16:1) + phosphatidylcholine (1-16:1, 2-18:1)  (mitochondrial membrane)
   Genes: C5DJ90_LACTC

452. MLCL (1-16:1, 2-16:1, 4-16:1):PC (1-18:0, 2-18:1) acyltransferase, mitochondrial membrane, EC 2.3.1.23
   monolysocardiolipin (1-16:1, 2-16:1, 4-16:1) + phosphatidylcholine (1-18:0, 2-18:1) → cardiolipin (1-16:1, 2-16:1, 3-18:1, 4-16:1) + 1-acylglycerophosphocholine (18:0)  (mitochondrial membrane)
   Genes: C5DJ90_LACTC

453. MLCL (1-16:1, 2-16:1, 4-16:1):PC (1-18:0, 2-18:1) acyltransferase, mitochondrial membrane (reversible), EC 2.3.1.23
   cardiolipin (1-16:1, 2-16:1, 3-18:1, 4-16:1) + 1-acylglycerophosphocholine (18:0) → monolysocardiolipin (1-16:1, 2-16:1, 4-16:1) + phosphatidylcholine (1-18:0, 2-18:1)  (mitochondrial membrane)
   Genes: C5DJ90_LACTC

454. MLCL (1-16:1, 2-16:1, 4-16:1):PC (1-18:1, 2-18:1) acyltransferase, mitochondrial membrane, EC 2.3.1.23
   monolysocardiolipin (1-16:1, 2-16:1, 4-16:1) + phosphatidylcholine (1-18:1, 2-18:1) → cardiolipin (1-16:1, 2-16:1, 3-18:1, 4-16:1) + 1-acylglycerophosphocholine (18:1)  (mitochondrial membrane)
   Genes: C5DJ90_LACTC

455. MLCL (1-16:1, 2-16:1, 4-16:1):PC (1-18:1, 2-18:1) acyltransferase, mitochondrial membrane (reversible), EC 2.3.1.23
   cardiolipin (1-16:1, 2-16:1, 3-18:1, 4-16:1) + 1-acylglycerophosphocholine (18:1) → monolysocardiolipin (1-16:1, 2-16:1, 4-16:1) + phosphatidylcholine (1-18:1, 2-18:1)  (mitochondrial membrane)
   Genes: C5DJ90_LACTC

456. MLCL (2-16:1, 3-16:0, 4-16:1):PC (1-18:1, 2-18:1) acyltransferase, mitochondrial membrane, EC 2.3.1.23
   monolysocardiolipin (2-16:1, 3-16:0, 4-16:1) + phosphatidylcholine (1-18:1, 2-18:1) → cardiolipin (1-18:1, 2-16:1, 3-16:0, 4-16:1) + 1-acylglycerophosphocholine (18:1)  (mitochondrial membrane)
   Genes: C5DJ90_LACTC

457. CL (1-18:1, 2-16:1, 3-16:0, 4-16:1) phospholipase (3-position), mitochondrial membrane, EC 3.5.1.-
   H2O + cardiolipin (1-18:1, 2-16:1, 3-16:0, 4-16:1) → H+ + palmitate + monolysocardiolipin (1-18:1, 2-16:1, 4-16:1)  (mitochondrial membrane)
   Genes: C5DIN7_LACTC

458. MLCL (1-18:1, 2-16:1, 4-16:1):PC (1-16:0, 2-16:1) acyltransferase, mitochondrial membrane, EC 2.3.1.23
   monolysocardiolipin (1-18:1, 2-16:1, 4-16:1) + phosphatidylcholine (1-16:0, 2-16:1) → cardiolipin (1-18:1, 2-16:1, 3-16:1, 4-16:1) + 1-acylglycerophosphocholine (16:0)  (mitochondrial membrane)
   Genes: C5DJ90_LACTC

459. MLCL (2-16:1, 3-16:1, 4-16:1):PC (1-16:0, 2-18:1) acyltransferase, mitochondrial membrane (reversible), EC 2.3.1.23
   cardiolipin (1-18:1, 2-16:1, 3-16:1, 4-16:1) + 1-acylglycerophosphocholine (16:0) → monolysocardiolipin (2-16:1, 3-16:1, 4-16:1) + phosphatidylcholine (1-16:0, 2-18:1)  (mitochondrial membrane)
   Genes: C5DJ90_LACTC

460. MLCL (2-16:1, 3-16:1, 4-16:1):PC (1-16:0, 2-18:1) acyltransferase, mitochondrial membrane, EC 2.3.1.23
   monolysocardiolipin (2-16:1, 3-16:1, 4-16:1) + phosphatidylcholine (1-16:0, 2-18:1) → cardiolipin (1-18:1, 2-16:1, 3-16:1, 4-16:1) + 1-acylglycerophosphocholine (16:0)  (mitochondrial membrane)
   Genes: C5DJ90_LACTC

461. MLCL (2-16:1, 3-16:1, 4-16:1):PC (1-16:1, 2-18:1) acyltransferase, mitochondrial membrane (reversible), EC 2.3.1.23
   cardiolipin (1-18:1, 2-16:1, 3-16:1, 4-16:1) + 1-acylglycerophosphocholine (16:1) → monolysocardiolipin (2-16:1, 3-16:1, 4-16:1) + phosphatidylcholine (1-16:1, 2-18:1)  (mitochondrial membrane)
   Genes: C5DJ90_LACTC

462. MLCL (2-16:1, 3-16:1, 4-16:1):PC (1-16:1, 2-18:1) acyltransferase, mitochondrial membrane, EC 2.3.1.23
   monolysocardiolipin (2-16:1, 3-16:1, 4-16:1) + phosphatidylcholine (1-16:1, 2-18:1) → cardiolipin (1-18:1, 2-16:1, 3-16:1, 4-16:1) + 1-acylglycerophosphocholine (16:1)  (mitochondrial membrane)
   Genes: C5DJ90_LACTC

463. MLCL (2-16:1, 3-16:1, 4-16:1):PC (1-18:0, 2-18:1) acyltransferase, mitochondrial membrane (reversible), EC 2.3.1.23
   cardiolipin (1-18:1, 2-16:1, 3-16:1, 4-16:1) + 1-acylglycerophosphocholine (18:0) → monolysocardiolipin (2-16:1, 3-16:1, 4-16:1) + phosphatidylcholine (1-18:0, 2-18:1)  (mitochondrial membrane)
   Genes: C5DJ90_LACTC

464. MLCL (2-16:1, 3-16:1, 4-16:1):PC (1-18:0, 2-18:1) acyltransferase, mitochondrial membrane, EC 2.3.1.23
   monolysocardiolipin (2-16:1, 3-16:1, 4-16:1) + phosphatidylcholine (1-18:0, 2-18:1) → cardiolipin (1-18:1, 2-16:1, 3-16:1, 4-16:1) + 1-acylglycerophosphocholine (18:0)  (mitochondrial membrane)
   Genes: C5DJ90_LACTC

465. MLCL (2-16:1, 3-16:1, 4-16:1):PC (1-18:1, 2-18:1) acyltransferase, mitochondrial membrane (reversible), EC 2.3.1.23
   cardiolipin (1-18:1, 2-16:1, 3-16:1, 4-16:1) + 1-acylglycerophosphocholine (18:1) → monolysocardiolipin (2-16:1, 3-16:1, 4-16:1) + phosphatidylcholine (1-18:1, 2-18:1)  (mitochondrial membrane)
   Genes: C5DJ90_LACTC

466. MLCL (2-16:1, 3-16:1, 4-16:1):PC (1-18:1, 2-18:1) acyltransferase, mitochondrial membrane, EC 2.3.1.23
   monolysocardiolipin (2-16:1, 3-16:1, 4-16:1) + phosphatidylcholine (1-18:1, 2-18:1) → cardiolipin (1-18:1, 2-16:1, 3-16:1, 4-16:1) + 1-acylglycerophosphocholine (18:1)  (mitochondrial membrane)
   Genes: C5DJ90_LACTC

467. MLCL (1-18:1, 2-16:1, 4-16:1):PC (1-16:0, 2-16:1) acyltransferase, mitochondrial membrane (reversible), EC 2.3.1.23
   cardiolipin (1-18:1, 2-16:1, 3-16:1, 4-16:1) + 1-acylglycerophosphocholine (16:0) → monolysocardiolipin (1-18:1, 2-16:1, 4-16:1) + phosphatidylcholine (1-16:0, 2-16:1)  (mitochondrial membrane)
   Genes: C5DJ90_LACTC

468. MLCL (1-18:1, 2-16:1, 4-16:1):PC (1-16:1, 2-16:1) acyltransferase, mitochondrial membrane, EC 2.3.1.23
   monolysocardiolipin (1-18:1, 2-16:1, 4-16:1) + phosphatidylcholine (1-16:1, 2-16:1) → cardiolipin (1-18:1, 2-16:1, 3-16:1, 4-16:1) + 1-acylglycerophosphocholine (16:1)  (mitochondrial membrane)
   Genes: C5DJ90_LACTC

469. MLCL (1-18:1, 2-16:1, 4-16:1):PC (1-16:1, 2-16:1) acyltransferase, mitochondrial membrane (reversible), EC 2.3.1.23
   cardiolipin (1-18:1, 2-16:1, 3-16:1, 4-16:1) + 1-acylglycerophosphocholine (16:1) → monolysocardiolipin (1-18:1, 2-16:1, 4-16:1) + phosphatidylcholine (1-16:1, 2-16:1)  (mitochondrial membrane)
   Genes: C5DJ90_LACTC

470. MLCL (1-18:1, 2-16:1, 4-16:1):PC (1-18:0, 2-16:1) acyltransferase, mitochondrial membrane, EC 2.3.1.23
   monolysocardiolipin (1-18:1, 2-16:1, 4-16:1) + phosphatidylcholine (1-18:0, 2-16:1) → cardiolipin (1-18:1, 2-16:1, 3-16:1, 4-16:1) + 1-acylglycerophosphocholine (18:0)  (mitochondrial membrane)
   Genes: C5DJ90_LACTC

471. MLCL (1-18:1, 2-16:1, 4-16:1):PC (1-18:0, 2-16:1) acyltransferase, mitochondrial membrane (reversible), EC 2.3.1.23
   cardiolipin (1-18:1, 2-16:1, 3-16:1, 4-16:1) + 1-acylglycerophosphocholine (18:0) → monolysocardiolipin (1-18:1, 2-16:1, 4-16:1) + phosphatidylcholine (1-18:0, 2-16:1)  (mitochondrial membrane)
   Genes: C5DJ90_LACTC

472. MLCL (1-18:1, 2-16:1, 4-16:1):PC (1-18:1, 2-16:1) acyltransferase, mitochondrial membrane, EC 2.3.1.23
   monolysocardiolipin (1-18:1, 2-16:1, 4-16:1) + phosphatidylcholine (1-18:1, 2-16:1) → cardiolipin (1-18:1, 2-16:1, 3-16:1, 4-16:1) + 1-acylglycerophosphocholine (18:1)  (mitochondrial membrane)
   Genes: C5DJ90_LACTC

473. MLCL (1-18:1, 2-16:1, 4-16:1):PC (1-18:1, 2-16:1) acyltransferase, mitochondrial membrane (reversible), EC 2.3.1.23
   cardiolipin (1-18:1, 2-16:1, 3-16:1, 4-16:1) + 1-acylglycerophosphocholine (18:1) → monolysocardiolipin (1-18:1, 2-16:1, 4-16:1) + phosphatidylcholine (1-18:1, 2-16:1)  (mitochondrial membrane)
   Genes: C5DJ90_LACTC

474. MLCL (1-18:1, 2-16:1, 4-16:1):PC (1-16:0, 2-18:1) acyltransferase, mitochondrial membrane, EC 2.3.1.23
   monolysocardiolipin (1-18:1, 2-16:1, 4-16:1) + phosphatidylcholine (1-16:0, 2-18:1) → cardiolipin (1-18:1, 2-16:1, 3-18:1, 4-16:1) + 1-acylglycerophosphocholine (16:0)  (mitochondrial membrane)
   Genes: C5DJ90_LACTC

475. MLCL (2-16:1, 3-18:1, 4-16:1):PC (1-16:0, 2-18:1) acyltransferase, mitochondrial membrane (reversible), EC 2.3.1.23
   cardiolipin (1-18:1, 2-16:1, 3-18:1, 4-16:1) + 1-acylglycerophosphocholine (16:0) → monolysocardiolipin (2-16:1, 3-18:1, 4-16:1) + phosphatidylcholine (1-16:0, 2-18:1)  (mitochondrial membrane)
   Genes: C5DJ90_LACTC

476. MLCL (2-16:1, 3-18:1, 4-16:1):PC (1-16:0, 2-18:1) acyltransferase, mitochondrial membrane, EC 2.3.1.23
   monolysocardiolipin (2-16:1, 3-18:1, 4-16:1) + phosphatidylcholine (1-16:0, 2-18:1) → cardiolipin (1-18:1, 2-16:1, 3-18:1, 4-16:1) + 1-acylglycerophosphocholine (16:0)  (mitochondrial membrane)
   Genes: C5DJ90_LACTC

477. MLCL (2-16:1, 3-18:1, 4-16:1):PC (1-16:1, 2-18:1) acyltransferase, mitochondrial membrane (reversible), EC 2.3.1.23
   cardiolipin (1-18:1, 2-16:1, 3-18:1, 4-16:1) + 1-acylglycerophosphocholine (16:1) → monolysocardiolipin (2-16:1, 3-18:1, 4-16:1) + phosphatidylcholine (1-16:1, 2-18:1)  (mitochondrial membrane)
   Genes: C5DJ90_LACTC

478. MLCL (2-16:1, 3-18:1, 4-16:1):PC (1-16:1, 2-18:1) acyltransferase, mitochondrial membrane, EC 2.3.1.23
   monolysocardiolipin (2-16:1, 3-18:1, 4-16:1) + phosphatidylcholine (1-16:1, 2-18:1) → cardiolipin (1-18:1, 2-16:1, 3-18:1, 4-16:1) + 1-acylglycerophosphocholine (16:1)  (mitochondrial membrane)
   Genes: C5DJ90_LACTC

479. MLCL (2-16:1, 3-18:1, 4-16:1):PC (1-18:0, 2-18:1) acyltransferase, mitochondrial membrane (reversible), EC 2.3.1.23
   cardiolipin (1-18:1, 2-16:1, 3-18:1, 4-16:1) + 1-acylglycerophosphocholine (18:0) → monolysocardiolipin (2-16:1, 3-18:1, 4-16:1) + phosphatidylcholine (1-18:0, 2-18:1)  (mitochondrial membrane)
   Genes: C5DJ90_LACTC

480. MLCL (2-16:1, 3-18:1, 4-16:1):PC (1-18:0, 2-18:1) acyltransferase, mitochondrial membrane, EC 2.3.1.23
   monolysocardiolipin (2-16:1, 3-18:1, 4-16:1) + phosphatidylcholine (1-18:0, 2-18:1) → cardiolipin (1-18:1, 2-16:1, 3-18:1, 4-16:1) + 1-acylglycerophosphocholine (18:0)  (mitochondrial membrane)
   Genes: C5DJ90_LACTC

481. MLCL (2-16:1, 3-18:1, 4-16:1):PC (1-18:1, 2-18:1) acyltransferase, mitochondrial membrane (reversible), EC 2.3.1.23
   cardiolipin (1-18:1, 2-16:1, 3-18:1, 4-16:1) + 1-acylglycerophosphocholine (18:1) → monolysocardiolipin (2-16:1, 3-18:1, 4-16:1) + phosphatidylcholine (1-18:1, 2-18:1)  (mitochondrial membrane)
   Genes: C5DJ90_LACTC

482. MLCL (2-16:1, 3-18:1, 4-16:1):PC (1-18:1, 2-18:1) acyltransferase, mitochondrial membrane, EC 2.3.1.23
   monolysocardiolipin (2-16:1, 3-18:1, 4-16:1) + phosphatidylcholine (1-18:1, 2-18:1) → cardiolipin (1-18:1, 2-16:1, 3-18:1, 4-16:1) + 1-acylglycerophosphocholine (18:1)  (mitochondrial membrane)
   Genes: C5DJ90_LACTC

483. MLCL (1-18:1, 2-16:1, 4-16:1):PC (1-16:0, 2-18:1) acyltransferase, mitochondrial membrane (reversible), EC 2.3.1.23
   cardiolipin (1-18:1, 2-16:1, 3-18:1, 4-16:1) + 1-acylglycerophosphocholine (16:0) → monolysocardiolipin (1-18:1, 2-16:1, 4-16:1) + phosphatidylcholine (1-16:0, 2-18:1)  (mitochondrial membrane)
   Genes: C5DJ90_LACTC

484. MLCL (1-18:1, 2-16:1, 4-16:1):PC (1-16:1, 2-18:1) acyltransferase, mitochondrial membrane, EC 2.3.1.23
   monolysocardiolipin (1-18:1, 2-16:1, 4-16:1) + phosphatidylcholine (1-16:1, 2-18:1) → cardiolipin (1-18:1, 2-16:1, 3-18:1, 4-16:1) + 1-acylglycerophosphocholine (16:1)  (mitochondrial membrane)
   Genes: C5DJ90_LACTC